A KEGG organism pathway
Organism: Corylus avellana (European hazelnut) (Eukaryotes > Plants > Eudicots > Birch family)
The steps and any description are KEGG's general ones. This genome's genes are matched to them by orthology.

Genes:
132191686: aladin [K14320]
132189468: zinc finger CCCH domain-containing protein 46 isoform X1 [K14321]
GLE1 (132177709): mRNA export factor GLE1 isoform X1 [K18723]
132187479: DEAD-box ATP-dependent RNA helicase 38-like [K18655; EC 5.6.2.7]
132191898: DEAD-box ATP-dependent RNA helicase 38-like [K18655; EC 5.6.2.7]
132192091: DEAD-box ATP-dependent RNA helicase 38-like [K18655; EC 5.6.2.7]
RAE1 (132187611): protein RAE1-like [K14298]
132180917: protein RAE1-like [K14298]
132173287: nuclear pore complex protein NUP98A [K14297]
SAR3 (132186437): nuclear pore complex protein NUP96 [K14297]
LNO1 (132163328): nuclear pore complex protein NUP214 isoform X1 [K14317]
MOS7 (132187200): nuclear pore complex protein NUP88 [K14318]
RANGAP2 (132188035): RAN GTPase-activating protein 2 [K14319]
RANGAP1 (132170845): RAN GTPase-activating protein 1 isoform X1 [K14319]
132185503: SUMO-conjugating enzyme SCE1-like [K10577]
132185631: SUMO-conjugating enzyme SCE1-like [K10577]
132186148: SUMO-conjugating enzyme SCE1 isoform X1 [K10577]
SAR1 (132177187): nuclear pore complex protein NUP160 isoform X1 [K14303]
132190580: nuclear pore complex protein NUP85 [K14304]
132191985: nuclear pore complex protein NUP85-like [K14304]
132186969: protein transport protein SEC13 homolog B-like isoform X1 [K14004]
132186971: protein transport protein SEC13 homolog
132189993: protein transport protein SEC13 homolog B-like [K14004]
132186657: nuclear pore complex protein NUP107 isoform X1 [K14301]
132180453: nuclear pore complex protein NUP133 isoform X1 [K14300]
SEH1H (132175135): protein SEH1 [K14299]
132184483: LOW QUALITY PROTEIN: nuclear pore complex protein NUP43 [K14305]
EMB2766 (132177611): nuclear pore complex protein NUP62 [K14306]
132186480: nuclear pore complex protein NUP58 [K14307]
132176976: nuclear pore complex protein NUP54 [K14308]
132177619: nuclear pore complex protein NUP62-like [K14308]
EMB3142 (132165363): nuclear pore complex protein NUP205 isoform X1 [K14310]
132178167: uncharacterized protein LOC132178167 [K14311]
NUP155 (132177279): nuclear pore complex protein NUP155 [K14312]
132191534: nuclear pore complex protein NUP93A-like [K14309]
132173365: nuclear pore complex protein NUP93A-like [K14309]
132188440: nuclear pore complex protein NUP35 [K14313]
132169483: uncharacterized protein LOC132169483 [K14315]
132170957: uncharacterized protein LOC132170957 [K14315]
EMB3012 (132180486): nuclear pore complex protein GP210 isoform X1 [K14314]
132183391: uncharacterized protein LOC132183391 [K20724]
NUA (132185610): nuclear-pore anchor isoform X1 [K09291]
132178557: importin subunit alpha-2-like [K15042]
132170329: importin subunit alpha-1-like [K15042]
132170352: importin subunit alpha-like [K15042]
132170355: importin subunit alpha-4 [K15042]
132161624: importin subunit alpha-9 [K15042]
132191537: importin subunit beta-1 [K14293]
132180750: importin subunit beta-1 [K14293]
132173735: importin subunit beta-1-like [K14293]
132176474: transportin-1 [K18752]
132183342: transportin MOS14 isoform X1 [K15436]
MOS14 (132173763): transportin MOS14 [K15436]
132185162: uncharacterized protein LOC132185162 [K20221]
EMB2734 (132163363): uncharacterized protein LOC132163363 [K20222]
132191425: uncharacterized protein LOC132191425 [K20222]
132182123: uncharacterized protein LOC132182123 [K20222]
132182124: uncharacterized protein LOC132182124 [K20222]
SAD2 (132177357): importin beta-like SAD2 [K20223]
132177414: uncharacterized protein LOC132177414 isoform X1 [K20224]
132161765: uncharacterized protein LOC132161765 [K25201]
132176627: uncharacterized protein LOC132176627 [K13151]
132176706: uncharacterized protein LOC132176706 [K13151]
132174079: protein EXPORTIN 1A isoform X1 [K14290]
132186647: exportin-2 [K18423]
PSD (132186878): exportin-T [K14288]
132168723: uncharacterized protein LOC132168723 [K25203]
132168969: protein HASTY 1-like [K14289]
132170906: protein HASTY 1 [K14289]
132177969: uncharacterized protein LOC132177969 isoform X1 [K18460]
132165584: GTP-binding nuclear protein Ran-3 [K07936]
132164665: elongation factor 1-alpha [K03231]
132177706: elongation factor 1-alpha [K03231]
132183591: uncharacterized protein LOC132183591 [K14291]
ABH1 (132164088): nuclear cap-binding protein subunit 1 [K12882]
CBP20 (132181400): nuclear cap-binding protein subunit 2 [K12883]
132165079: uncharacterized protein LOC132165079 [K07562]
132166485: uncharacterized protein LOC132166485 isoform X1 [K07562]
132168053: uncharacterized protein LOC132168053 [K07562]
Y14 (132163831): RNA-binding protein Y14 [K12876]
132163846: RNA-binding protein Y14-like [K12876]
MAGO (132164641): protein mago nashi homolog [K12877]
132177580: eukaryotic initiation factor 4A-3 [K13025; EC 5.6.2.7]
132165655: uncharacterized protein LOC132165655 [K12875]
132176739: histone deacetylase complex subunit SAP18-like [K14324]
SAP18 (132186043): histone deacetylase complex subunit SAP18 [K14324]
SR45 (132166323): serine/arginine-rich splicing factor SR45 [K14325]
132182129: uncharacterized protein LOC132182129 isoform X1 [K13114]
132163463: THO complex subunit 4A [K12881]
132188742: THO complex subunit 4B-like [K12881]
132180960: THO complex subunit 4D-like isoform X1 [K12881]
132186336: regulator of nonsense transcripts UPF2 [K14327]
132177368: regulator of nonsense transcripts UPF3-like isoform X1 [K14328]
UPF3 (132180424): regulator of nonsense transcripts UPF3 isoform X1 [K14328]
UAP56A (132189249): DEAD-box ATP-dependent RNA helicase 15 [K12812; EC 5.6.2.7]
132186863: DEAD-box ATP-dependent RNA helicase 15-like [K12812; EC 5.6.2.7]
132164521: uncharacterized protein LOC132164521 isoform X1 [K13171]
PYM (132166927): partner of Y14 and mago [K14294]
THO1 (132166884): THO complex subunit 1 [K12878]
THO2 (132174763): THO complex subunit 2 isoform X1 [K12879]
THO5 (132183877): THO complex subunit 5A [K13174]
132187001: THO complex subunit 7A-like [K13176]
THO7 (132180174): THO complex subunit 7A-like [K13176]
TEX1 (132175035): THO complex subunit 3 [K12880]

This pathway is Nucleocytoplasmic transport - Corylus avellana (European hazelnut).
KEGG pathway cave03013
Class: Genetic Information Processing > Translation

The exchange of molecules between the nucleus and cytoplasm is mediated through nuclear pore complexes (NPCs) embedded in the nuclear envelope. The NPC is composed of highly conserved, distinct structural modules: the inner pore ring, the cytoplasmic and nuclear rings as well as the cytoplasmic filaments and the nuclear basket. Nuclear transport receptors (e.g. importins and exportins) mediate translocation of cargos through the NPC. Cargo proteins harbouring a nuclear export signal (NES) bind to exportins and Ran-GTP to form an export complex in the nucleoplasm. Nuclear export of bulk mRNA is provided by the non-karyopherin transport proteins TAP-p15 in a Ran-GTP-independent manner. Several EJC factors are known to function in mRNA export.
